# Protein translocation > peroxisome > importomer translocation system > receptor export system > Pex1-Pex6 subcomplex

Organism: Glycine max
Source: MapMan bin assignment (PLAZA 5.0)

Protein translocation > peroxisome > importomer translocation system > receptor export system > Pex1-Pex6 subcomplex > component Pex1 (1):
- LOC100803882 (peroxisome biogenesis protein 1)

Protein translocation > peroxisome > importomer translocation system > receptor export system > Pex1-Pex6 subcomplex > component Pex6 (1):
- LOC100820183 (peroxisome biogenesis protein 6)

Identifier: 23.4.1.5.1
Parent bin: Protein translocation > peroxisome > importomer translocation system > receptor export system
Child terms with annotated genes: Protein translocation > peroxisome > importomer translocation system > receptor export system > Pex1-Pex6 subcomplex > component Pex1 (1); Protein translocation > peroxisome > importomer translocation system > receptor export system > Pex1-Pex6 subcomplex > component Pex6 (1)
